Streptomycin biosynthesis - Archaeoglobus veneficus
KEGG pathway ave00521
Organism: Archaeoglobus veneficus (Prokaryotes > Archaea > Methanobacteriota > Archaeoglobus)
Projected from a reference pathway through KEGG orthologs, so not all of it need apply to this organism.
Class: Metabolism > Biosynthesis of other secondary metabolites

[dTDP-L-Rha biosynthesis, Glc-1P => dTDP-L-Rha (module M00793, complete in this genome)]
Step 1: D-Glucose 1-phosphate => dTDP-glucose. dTTP + D-Glucose 1-phosphate <=> Diphosphate + dTDP-glucose (R02328, EC 2.7.7.24). Catalysed by glucose-1-phosphate thymidylyltransferase: Arcve_0386, Arcve_0544.
Step 2: dTDP-glucose => dTDP-4-oxo-6-deoxy-D-glucose. dTDP-glucose <=> dTDP-4-oxo-6-deoxy-D-glucose + H2O (R06513, EC 4.2.1.46). Catalysed by dTDP-glucose 4,6-dehydratase: Arcve_0545.
Step 3: dTDP-4-oxo-6-deoxy-D-glucose <=> dTDP-4-dehydro-beta-L-rhamnose (R06514, EC 5.1.3.13). Catalysed by dTDP-4-dehydrorhamnose 3,5-epimerase: Arcve_0551.
Step 4: dTDP-4-dehydro-beta-L-rhamnose => dTDP-L-rhamnose. dTDP-L-rhamnose + NADP+ <=> dTDP-4-dehydro-beta-L-rhamnose + NADPH + H+ (R02777, EC 1.1.1.133). Catalysed by dTDP-4-dehydrorhamnose reductase: Arcve_0546.

[Further reactions]
  D-Glucose 1-phosphate <=> D-Glucose 6-phosphate (R08639, EC 5.4.2.2). Catalysed by phosphomannomutase / phosphoglucomutase: Arcve_1188.
  D-Glucose 6-phosphate <=> 1D-myo-Inositol 3-phosphate (R07324, EC 5.5.1.4). Catalysed by myo-inositol-1-phosphate synthase: Arcve_2044.
  1D-myo-Inositol 3-phosphate => myo-Inositol. 1D-myo-Inositol 3-phosphate + H2O <=> myo-Inositol + Orthophosphate (R01187, EC 3.1.3.25). Catalysed by myo-inositol-1(or 4)-monophosphatase: Arcve_1209.

[Modules complete in this genome]
  dTDP-L-Rha biosynthesis, Glc-1P => dTDP-L-Rha (M00793)
